L-proline degradation into L-glutamate in Streptomyces noursei

Class: Amino-acid degradation. Proteins placed by automatic annotation (unreviewed entries).

Sub-pathway: L-glutamate from L-proline
Step 1 of 2: proline dehydrogenase (EC 1.5.5.2). Genes: AOB60_33180 (A0A2N8PCR4)
  L-proline + a quinone = (S)-1-pyrroline-5-carboxylate + a quinol + H(+) [RHEA:23784]
Step 2 of 2: L-glutamate gamma-semialdehyde dehydrogenase (EC 1.2.1.88). Genes: AOB60_33175 (A0A2N8PCQ9)
  L-glutamate 5-semialdehyde + NAD(+) + H2O = L-glutamate + NADH + 2 H(+) [RHEA:30235]
